# Nucleotide metabolism > deoxynucleotides > biosynthesis

Organism: Petunia axillaris
Source: MapMan bin assignment (PLAZA 5.0)

Nucleotide metabolism > deoxynucleotides > biosynthesis > ribonucleoside-diphosphate reductase heterodimer (5):
Peaxi162Scf00025g03018, Peaxi162Scf00095g01014, Peaxi162Scf00166g00078, Peaxi162Scf00420g00510, Peaxi162Scf00569g00527

Nucleotide metabolism > deoxynucleotides > biosynthesis > thymidylate synthase (2):
Peaxi162Scf00684g00236, Peaxi162Scf00286g00232

Identifier: 6.3.1
Parent bin: Nucleotide metabolism > deoxynucleotides
Child terms with annotated genes: Nucleotide metabolism > deoxynucleotides > biosynthesis > ribonucleoside-diphosphate reductase heterodimer (5); Nucleotide metabolism > deoxynucleotides > biosynthesis > thymidylate synthase (2)
